Organism: Caenorhabditis elegans
Copies in the complex: 4

## Function
Receptor for inositol 1,4,5-trisphosphate, a second messenger that regulates intracellular calcium homeostasis (PubMed:10499793, PubMed:10610772, PubMed:15194811, PubMed:16186564, PubMed:23671426). Binds in vitro to both inositol 1,4,5-trisphosphate (1,4,5-InsP3) and inositol 2,4,5-trisphosphate (2,4,5-InsP3) with high affinity and does not discriminate between the phosphate at 1 or 2 position (PubMed:10610772). Can also bind inositol 1,3,4,5-tetrakisphosphate (1,3,4,5-InsP4) and inositol 4,5-bisphosphate (4,5-InsP2), but with lower affinity (PubMed:10610772). Acts as a timekeeper/rhythm generator via calcium signaling, affecting the defecation cycle and pharyngeal pumping (PubMed:10499793, PubMed:11553721, PubMed:12062062, PubMed:11950942, PubMed:15013747, PubMed:15133127, PubMed:16186564, PubMed:21191812). Affects normal hermaphrodite and male fertility as a participant in intracellular signaling by acting downstream of let-23/lin-3 which regulates ovulation, spermathecal valve dilation and male mating behavior (PubMed:9491893, PubMed:15194811, PubMed:16267094, PubMed:15958491). Important for early embryonic development; controls epidermal cell migration and may also regulate filopodial protrusive activity during epithelial morphogenesis (PubMed:11950942, PubMed:15498499, PubMed:18369461). Component of inositol trisphosphate (IP3)-mediated downstream signaling pathways that controls amphid sensory neuronal (ASH)-mediated response to nose touch and benzaldehyde but not other ASH-mediated responses (PubMed:19730689).

## Transport
Calcium: Cardiomyocyte, sarcoplasmic reticulum => Cardiomyocyte, Cytosol; transporter in Cardiomyocyte, sarcoplasmic reticulum

Enzyme or complex: Ryanodine receptor 2 (Inositol 1,4,5-trisphosphate receptor itr-1, itr-1, UniProt Q9Y0A0)